Peptidoglycan recycling in Phyllobacterium pellucidum

Class: Cell wall biogenesis. Proteins placed by automatic annotation (unreviewed entries).

Member: anhydro-N-acetylmuramic acid kinase (EC 2.7.1.170). Genes: anmK (HQ945_22495, A0A849VVP1)
  1,6-anhydro-N-acetyl-beta-muramate + ATP + H2O = N-acetyl-D-muramate 6-phosphate + ADP + H(+) [RHEA:24952]
